EMBL GEMs Comamonas badia DSM 17552, a genome-scale metabolic model of Comamonas badia DSM 17552: subsystems with one or two reactions
The model file names no subsystems; reactions are grouped by the subsystem or pathway that their identifiers have in BiGG, VMH, KEGG or MetaCyc, so a group may be only a fragment of its pathway.

- Coenzyme A + 3-Oxoadipyl-CoA -> Acetyl-CoA + Succinyl-CoA in the cytosol. 3-oxoadipyl-CoA thiolase (EC 2.3.1.174), encoded by WP_024537289.1 or WP_024537741.1 or WP_024538368.1.
Subsystem: Benzoate degradation

- 4-Aminobutanal + H2O + Nicotinamide adenine dinucleotide phosphate -> 4-Aminobutanoate + 2 H+ + Nicotinamide adenine dinucleotide phosphate - reduced in the cytosol. 4-Aminobutyraldehyde:NAD+ oxidoreductase (EC 1.2.1.3), encoded by WP_024539017.1.
Subsystem: Urea cycle and metabolism of amino groups

- N-Acetyl-D-glucosamine 6-phosphate <-> N-Acetyl-D-glucosamine 1-phosphate in the cytosol. Phosphoacetylglucosamine mutase (EC 5.4.2.3), no gene assigned.
Subsystem: Aminosugars metabolism

- Adenosine + GTP -> AMP + GDP + H+ in the cytosol. Adenosine kinase, encoded by WP_024539140.1.
- Adenosine + DGTP -> AMP + DGDP + H+ in the cytosol. Adenosine kinase, encoded by WP_024539140.1.
Subsystem: Purine synthesis

- 5-amino-1-(5-phospho-D-ribosyl)imidazole + H2O -> 4-Amino-5-hydroxymethyl-2-methylpyrimidine + Glycolaldehyde + 0.5 O2 + Phosphate in the cytosol. 4 amino 5 hydroxymethyl 2 methylpyrimidine synthetase, encoded by WP_024538926.1.
Subsystem: Coenzymes and prosthetic groups

- 5-amino-1-(5-phospho-D-ribosyl)imidazole + ATP + CO2 + H2O -> 5-amino-1-(5-phospho-D-ribosyl)imidazole-4-carboxylate + ADP + 2 H+ + Phosphate in the cytosol. Phosphoribosylaminoimidazole carboxylase  ATP dependent, encoded by WP_024539725.1 and WP_024539726.1.
Subsystem: Purine metabolism (De novo)

- 5-amino-1-(5-phospho-D-ribosyl)imidazole + CO2 <-> 5-amino-1-(5-phospho-D-ribosyl)imidazole-4-carboxylate + H+ in the cytosol. Phosphoribosylaminoimidazole carboxylase (EC 4.1.1.21), encoded by WP_024539725.1 and WP_024539726.1.
Subsystem: IMP Biosynthesis

- Nicotinamide adenine dinucleotide + Dihydrolipoamide -> H+ + Nicotinamide adenine dinucleotide - reduced + Lipoamide in the cytosol. Pyruvate dehydrogenase (dihydrolipoamide dehydrogenase) reversible (EC 1.8.1.4), encoded by WP_024539493.1.
- 2-Oxoglutarate + H+ + Lipoamide <-> CO2 + S Succinyldihydrolipoamide in the cytosol. Oxoglutarate dehydrogenase (lipoamide) (EC 1.2.4.2), encoded by WP_024539495.1.
Subsystem: TCA cycle

- D-Glyceraldehyde + H+ + Nicotinamide adenine dinucleotide phosphate - reduced -> Glycerol + Nicotinamide adenine dinucleotide phosphate in the cytosol. Alcohol dehydrogenase  glycerol  NADP (EC 1.1.1.72), encoded by WP_034343372.1.
- D-Glyceraldehyde + H2O + Nicotinamide adenine dinucleotide -> (R)-Glycerate + 2 H+ + Nicotinamide adenine dinucleotide - reduced in the cytosol. D-Glyceraldehyde dehydrogenase (EC 1.2.1.3), encoded by WP_024539017.1 or WP_024539096.1.
Subsystem: Glycerolipid metabolism

- Formaldehyde + H2O + Nicotinamide adenine dinucleotide -> Formate + 2 H+ + Nicotinamide adenine dinucleotide - reduced in the cytosol. Aldehyde dehydrogenase  formaldehyde  NAD (EC 1.2.1.46), encoded by WP_024536898.1 or WP_024539096.1.
Subsystem: Redox Metabolism

- ATP [cytosol] + H2O [cytosol] + L-Arginine [extracellular space] -> ADP [cytosol] + L-Arginine [cytosol] + H+ [cytosol] + Phosphate [cytosol]. L-arginine transport via ABC system (EC 3.6.3.21), encoded by WP_024539303.1 and WP_024539304.1 and WP_084301178.1.
- ATP [cytosol] + H2O [cytosol] + L-Threonine [extracellular space] -> ADP [cytosol] + H+ [cytosol] + Phosphate [cytosol] + L-Threonine [cytosol]. L-threonine transport via ABC system, encoded by WP_024537442.1 and WP_024537443.1 and WP_024537444.1 and WP_024537445.1 and WP_024537446.1.
Subsystem: ATP-driven transport

- Betaine aldehyde + H2O + Nicotinamide adenine dinucleotide phosphate -> Glycine betaine + 2 H+ + Nicotinamide adenine dinucleotide phosphate - reduced in the cytosol. Betaine-aldehyde dehydrogenase (EC 1.2.1.8), encoded by WP_024539096.1.
- H2O + Choline sulfate -> Choline + H+ + Sulfate in the cytosol. CHOLINE-SULFATASE-RXN (EC 3.1.6.6), no gene assigned.
Subsystem: Alternate Carbon and Nitrogen source, Amines and Polyamines Metabolism

- Choline + Nicotinamide adenine dinucleotide -> Betaine aldehyde + H+ + Nicotinamide adenine dinucleotide - reduced in the cytosol. Choline dehydrogenase (EC 1.1.1.1), encoded by WP_013519670.1 or WP_029695800.1 or WP_029696054.1.
Subsystem: Other Amino Acid Metabolism

- ATP [cytosol] + H2O [cytosol] + Choline sulfate [periplasm] -> ADP [cytosol] + H+ [cytosol] + Phosphate [cytosol] + Choline sulfate [cytosol]. Choline sulfate ABC transporter, no gene assigned.
Subsystem: Transport, ABC system

- 2 H2O + Cyanophycin (multi-Larginyl-poli [L--aspartic acid]) polimer (n+2) -> L-Arginine + L-Aspartate + Cyanophycin (multi-Larginyl-poli [L--aspartic acid]) polimer (n) in the cytosol. Cyanophycinase, no gene assigned.
- L-Arginine + L-Aspartate + 2 ATP + Cyanophycin (multi-Larginyl-poli [L--aspartic acid]) polimer (n) -> 2 ADP + 2 H+ + 2 Phosphate + Cyanophycin (multi-Larginyl-poli [L--aspartic acid]) polimer (n+2) in the cytosol. Cyanophycin sinthetase, encoded by WP_024539040.1.
Subsystem: cyanophycin metabolism

- 4 H+ [cytosol] + 0.5 O2 [cytosol] + Menaquinol 7 [cytosol] -> H2O [cytosol] + 4 H+ [extracellular space] + Menaquinone 7 [cytosol]. Menauinol oxidase  72 protons, no gene assigned.
- H+ + Nicotinamide adenine dinucleotide - reduced + Menaquinone 7 -> Nicotinamide adenine dinucleotide + Menaquinol 7 in the cytosol. NADH dehydrogenase  Menaquinone 7  no proton, encoded by WP_024537052.1.
Subsystem: Membrane bioenergetics

- ATP + Deoxyguanosine -> ADP + DGMP + H+ in the cytosol. Deoxyguanosine kinase (EC 2.7.1.113, 2.7.1.145, 2.7.1.74), no gene assigned.
- Guanosine + H2O -> Guanine + D-Ribose in the cytosol. Gnnuc (EC 3.2.2.8), no gene assigned.
Subsystem: Purine metabolism

- Coenzyme A + 2 H2O + 1,2-Dihydroxy-1,2-dihydrophenylacetyl-CoA -> (3S)-3-Hydroxyadipyl-CoA + Acetyl-CoA + H+ + H2 in the cytosol. 1,2-Dihydroxy-1,2-dihydrophenylacetyl-CoA Hydratase/Isomerase/Ketothiolase complex, encoded by (WP_024537289.1 and WP_024537560.1 and WP_024538213.1) or (WP_024537560.1 and WP_024538213.1 and WP_024538368.1).
Subsystem: Phenylacetyl-CoA pathway

- GTP + 3 H2O -> Formate + 2 H+ + Diphosphate + 2 5 Diamino 6 hydroxy 4 5 phosphoribosylamino pyrimidine in the cytosol. GTP cyclohydrolase II, encoded by WP_024536934.1.
- H+ + H2O + 2 5 Diamino 6 hydroxy 4 5 phosphoribosylamino pyrimidine -> 5-Amino-6-(5'-phosphoribosylamino)uracil + Ammonium in the cytosol. Diaminohydroxyphosphoribosylaminopyrimidine deaminase, encoded by WP_024540006.1.
Subsystem: Riboflavin metabolism

- ATP + 9 Coenzyme A + 8 Flavin adenine dinucleotide oxidized + 8 H2O + 8 Nicotinamide adenine dinucleotide + Octadecanoate (n-C18:0) -> 9 Acetyl-CoA + AMP + 8 Flavin adenine dinucleotide reduced + 8 H+ + 8 Nicotinamide adenine dinucleotide - reduced + Diphosphate in the cytosol. Fatty acid oxidation (octadecanoate), no gene assigned.
- Decanoate (n-C10:0) + 3 H+ + Malonyl-CoA + 2 Nicotinamide adenine dinucleotide phosphate - reduced -> CO2 + Coenzyme A + Dodecanoate (n-C12:0) + H2O + 2 Nicotinamide adenine dinucleotide phosphate in the cytosol. Fatty acid synthase  n C120 (EC 2.3.1.85), no gene assigned.
Subsystem: Fatty Acid Metabolism

- D-Fructose 1-phosphate <-> Dihydroxyacetone phosphate + D-Glyceraldehyde in the cytosol. D Fructose 1 phosphate D glyceraldehyde 3 phosphate lyase (EC 4.1.2.13), encoded by WP_024538623.1.
- GTP + H+ + D-Mannose 1-phosphate -> GDP-D-mannose + Diphosphate in the cytosol. Mannose 1 phosphate guanylyltransferase (EC 2.7.7.13), encoded by WP_024538617.1.
Subsystem: Fructose and mannose metabolism

- Formate + Nicotinamide adenine dinucleotide -> CO2 + Nicotinamide adenine dinucleotide - reduced in the cytosol. Formate dehydrogenase (EC 1.2.1.2), encoded by WP_024538348.1 and WP_024538349.1 and WP_084301206.1.
Subsystem: Methane metabolism

- CO2 + H+ + Ferredoxin (reduced form 4:2) -> Formate + Ferredoxin (oxidized form 4:2) in the cytosol. Formate Dehydrogenase(Ferredoxin dependent), encoded by WP_084301240.1.
- H+ + 5,10-Methylenetetrahydrofolate + 2 Nicotinamide adenine dinucleotide - reduced + Ferredoxin (oxidized form 4:2) <-> 5-Methyltetrahydrofolate + 2 Nicotinamide adenine dinucleotide + Ferredoxin (reduced form 4:2) in the cytosol. 5,10-methylenetetrahydrofolate reductase (Ferredoxin) Electron bifurcating, no gene assigned.
Subsystem: Wood Ljungadhl Pathway

- 5,6,7,8-Tetrahydrofolate + S Aminomethyldihydrolipoylprotein -> 5,10-Methylenetetrahydrofolate + Ammonium + Dihydrolipolprotein in the cytosol. Glycine cleavage complex (EC 2.1.2.10), no gene assigned.
Subsystem: One carbon pool by folate

- H2O + Tryptophanyl-beta-D-glucuronide -> D-Glucuronate + H+ + L-Tryptophan in the cytosol. Beta-glucuronidase (tryptophanyl), no gene assigned.
- L-Tryptophan + UDP-D-glucuronate <-> UDP + Tryptophanyl-beta-D-glucuronide in the cytosol. Glucuronosyltransferase (tryptophanyl), no gene assigned.
Subsystem: Galactose metabolism

- Glycolate + O2 -> Glyoxylate + Hydrogen peroxide in the cytosol. Glycolate oxidase (EC 1.1.3.15), encoded by WP_024538740.1 and WP_024538741.1 and WP_024538742.1.
- Glyoxylate + H2O + Nicotinamide adenine dinucleotide -> 2 H+ + Nicotinamide adenine dinucleotide - reduced + Oxalate in the cytosol. Glyoxylate oxidase, encoded by WP_024539017.1 or WP_024539096.1.
Subsystem: Glyoxylate and dicarboxylate metabolism

- (R)-S-Lactoylglutathione <-> Reduced glutathione + Methylglyoxal in the cytosol. Glyoxalase I; Ni-dependent (EC 4.4.1.5), encoded by WP_024537637.1.
Subsystem: Calvin cycle/Pentose phosphate pathway

- 3-hydroxycinnamic acid [extracellular space] + H+ [extracellular space] <-> 3-hydroxycinnamic acid [cytosol] + H+ [cytosol]. 3-hydroxycinnamic acid transport via proton symport, reversible, no gene assigned.
- 3-(3-hydroxy-phenyl)propionate [extracellular space] + H+ [extracellular space] <-> 3-(3-hydroxy-phenyl)propionate [cytosol] + H+ [cytosol]. 3-(3-hydroxyphenyl)propionate transport via proton symport, reversible, no gene assigned.
Subsystem: Putative Transporters

- Hydroxymethylglutaryl CoA -> Acetoacetate + Acetyl-CoA in the cytosol. Hydroxymethylglutaryl-CoA lyase (EC 4.1.3.4), encoded by WP_024537586.1.
- 2-C-methyl-D-erythritol 2,4-cyclodiphosphate + Nicotinamide adenine dinucleotide phosphate - reduced -> 1-hydroxy-2-methyl-2-(E)-butenyl 4-diphosphate + H2O + Nicotinamide adenine dinucleotide phosphate in the cytosol. 2C-methyl-D-erythritol 2,4 cyclodiphosphate dehydratase, encoded by WP_024539683.1.
Subsystem: Terpenoid backbone biosynthesis

- Potassium [cytosol] + H+ [extracellular space] -> H+ [cytosol] + Potassium [extracellular space]. Potassium transport out via proton antiport, encoded by WP_024536918.1 or WP_024536922.1 or WP_024536923.1 or WP_084301154.1.
- Nitrite [cytosol] -> Nitrite [extracellular space]. Nitrite transport, extracellular, encoded by WP_024538281.1.
Subsystem: Channel-type facilitator

- LL-2,6-Diaminoheptanedioate + 2-Oxoglutarate -> L-Glutamate + H+ + H2O + 2,3,4,5-Tetrahydrodipicolinate in the cytosol. LL-diaminopimelate aminotransferase (EC 2.6.1.83), encoded by WP_024537957.1.
- N2-Acetyl-L-ornithine + L-Glutamate <-> N-Acetyl-L-glutamate + Ornithine in the cytosol. Ornithine transacetylase (EC 2.3.1.35), encoded by WP_024537339.1 or WP_024537789.1.
Subsystem: Amino Acid Metabolism

- D-Glucose 6-phosphate -> 1D-myo-Inositol 1-phosphate in the cytosol. Myo Inositol 1 phosphate synthase (EC 5.5.1.4), encoded by WP_084301255.1.
Subsystem: Inositol phosphate metabolism

- H+ + Ammonia <-> Ammonium in the cytosol. Ammomnium proton dissociation, spontaneous (no gene).
Subsystem: Other

- ATP + H2O -> ADP + H+ + Phosphate in the cytosol. Nucleoside-triphosphatase (ATP) (EC 3.6.4.9), encoded by WP_024537683.1 or WP_024539300.1 or WP_024539420.1.
- ATP + H2O -> ADP + H+ + Phosphate in the cytosol. ATP maintenance requirement (EC 3.6.1.15, 3.6.1.3, 3.6.1.5), spontaneous (no gene).
Subsystem: Biomass and maintenance functions

- H+ + Pyruvate + Lipoamide -> CO2 + S-Acetyldihydrolipoamide in the cytosol. Pyruvate dehydrogenase (lipoamide) (EC 1.2.4.1), encoded by WP_024537656.1.
- Coenzyme A + S-Acetyldihydrolipoamide <-> Acetyl-CoA + Dihydrolipoamide in the cytosol. Pyruvate dehydrogenase (dihydrolipoamide) reversible (EC 2.3.1.12), encoded by WP_024537657.1.
Subsystem: Gluconeogenesis

- H2 + O2 + Phenylacetyl-CoA -> 1,2-Dihydroxy-1,2-dihydrophenylacetyl-CoA in the cytosol. Phenylacetyl-CoA oxygenase/reductase, encoded by WP_024538208.1 and WP_024538209.1 and WP_024538210.1 and WP_024539274.1 and WP_084301197.1.
Subsystem: Phenylalanine metabolism

- ATP + Diphosphate -> ADP + Inorganic triphosphate in the cytosol. Polyphosphate kinase, encoded by WP_051384957.1.
Subsystem: Respiration

- ATP + H+ + Sulfate -> Adenosine 5'-phosphosulfate + Diphosphate in the cytosol. Sulfate adenylyltransferase (EC 2.7.7.4), encoded by WP_024539475.1 and WP_024539476.1.
Subsystem: Nucleotides

- Phosphoenolpyruvate [cytosol] + D-Sorbitol [extracellular space] -> Pyruvate [cytosol] + D-Sorbitol 6-phosphate [cytosol]. D-sorbitol transport via PEP:Pyr PTS, no gene assigned.
Subsystem: PEP-dependent transporter

- Pyruvate + L-Serine <-> L-Alanine + Hydroxypyruvate in the cytosol. Serine-pyruvate aminotransferase (EC 2.6.1.51), encoded by WP_024538233.1.
Subsystem: Alanine, aspartate and glutamate metabolism

- H+ + Nicotinamide adenine dinucleotide phosphate - reduced + Succinyl-CoA <-> Coenzyme A + Nicotinamide adenine dinucleotide phosphate + Succinic semialdehyde in the cytosol. Succinyl-coA reductase (NADPH) (EC 1.2.1.76), encoded by WP_024539177.1.
Subsystem: Oxidoreduction of electron transfer metabolites

- ATP [cytosol] + H2O [cytosol] + Succinate [extracellular space] -> ADP [cytosol] + H+ [cytosol] + Phosphate [cytosol] + Succinate [cytosol]. Succinate transport via ABC system, encoded by WP_024539614.1.
Subsystem: SUCC transport

- 4 H+ + 3 Nicotinamide adenine dinucleotide phosphate - reduced + Sulfite -> 3 H2O + Hydrogen sulfide + 3 Nicotinamide adenine dinucleotide phosphate in the cytosol. Sulfite reductase  NADPH2 (EC 1.8.1.2), encoded by WP_024539471.1 or WP_051384947.1.
Subsystem: Phosphate and sulfur

- Hydrogen peroxide + Reduced thioredoxin -> 2 H2O + Oxidized thioredoxin in the cytosol. Hydrogen peroxide reductase (thioredoxin) (EC 1.11.1.16), encoded by (WP_024537859.1 and WP_024538077.1) or (WP_024538077.1 and WP_084301135.1) or (WP_024538751.1 and WP_024539292.1) or (WP_024539292.1 and WP_024539523.1) or (WP_024539292.1 and WP_024539724.1).
Subsystem: Cofactor and Prosthetic Group Metabolism

- 2-Oxoglutarate + L-Tryptophan <-> L-Glutamate + Indolepyruvate in the cytosol. Tryptophan transaminase (EC 2.6.1.27), encoded by WP_024537384.1 or WP_024539435.1.
Subsystem: Tryptophan metabolism